L-arginine biosynthesis in Papaver somniferum

Class: Amino-acid biosynthesis. Proteins placed by automatic annotation (unreviewed entries).

Sub-pathway: N(2)-acetyl-L-ornithine from L-glutamate
Step 1 of 4: amino-acid N-acetyltransferase (EC 2.3.1.1). Genes: C5167_037356 (A0A4Y7I641)
  L-glutamate + acetyl-CoA = N-acetyl-L-glutamate + CoA + H(+) [RHEA:24292]
Step 3 of 4: N-acetyl-gamma-glutamyl-phosphate reductase (EC 1.2.1.38). Genes: C5167_020454 (A0A4Y7IW70)
  N-acetyl-L-glutamate 5-semialdehyde + phosphate + NADP(+) = N-acetyl-L-glutamyl 5-phosphate + NADPH + H(+) [RHEA:21588]
Step 4 of 4: acetylornithine transaminase (EC 2.6.1.11). Genes: C5167_024117 (A0A4Y7JRP8), C5167_032133 (A0A4Y7K686)
  N(2)-acetyl-L-ornithine + 2-oxoglutarate = N-acetyl-L-glutamate 5-semialdehyde + L-glutamate [RHEA:18049]

Not placed at a step:
Other members. Genes: C5167_004975 (A0A4Y7JA14)
